Sulfur metabolism in Alcaligenes faecalis subsp faecalis NBRC 13111
Subsystem of AGORA2 Alcaligenes faecalis subsp faecalis NBRC 13111, a genome-scale metabolic model of Alcaligenes faecalis subsp faecalis NBRC 13111, version 2.01. It holds 8 reactions and 11 genes.

reaction | equation | compartment | EC | gene rule | PMID
SADT2: Sulfate adenyltransferase | ATP + GTP + H2O + sulfate → 5-adenylyl sulfate(2-) + GDP + phosphate + Diphosphate | cytosol | 2.7.7.4 | g.239717.CDS.3423 and g.239717.CDS.3046 | -
AMPSO3OX: AMP,sulfite:(FAD) oxidoreductase | AMP + FAD + 2 H+ + Sulfite ⇌ 5-adenylyl sulfate(2-) + FADH2 | cytosol | 1.8.99.2 | g.239717.CDS.2993 | -
TAUDO: Taurine dioxygenase | 2-Oxoglutarate + O2 + Taurine → Aminoacetaldehyde + CO2 + H+ + Sulfite + Succinate | cytosol | 1.14.11.17 | g.239717.CDS.90 | -
SULRi: sulfite reductase (NADPH2) | 5 H+ + 3 NADPH + Sulfite → 3 H2O + Hydrogen sulfide + 3 NADP+ | cytosol | 1.8.1.2 | - | -
TSULST: Thiosulfate thiol sulfurtransferase | 2 Reduced glutathione + thiosulfate(2-) ⇌ Oxidized glutathione + Hydrogen sulfide + Sulfite | cytosol | - | g.239717.CDS.984 or g.239717.CDS.3692 | -
TFMO2: FMN-dependent monooxygenase taurine | Reduced FMN + O2 + Taurine → Aminoacetaldehyde + FMN + H2O + H+ + Sulfite | cytosol | - | g.239717.CDS.1443 | -
PAAMOR: AMP,sulfite:thioredoxin-disulfide oxidoreductase(adenosine-5-phosphosulfate-forming) | H2O + Phosphoadenosine phosphosulfate + Reduced thioredoxin → AMP + 2 H+ + phosphate + Sulfite + Oxidized thioredoxin | cytosol | 1.8.4.10 | g.239717.CDS.3677 and g.239717.CDS.3677 | -
TRDRr: Thioredoxin reductase (EC 1.8.1.9) | H+ + NADPH + Oxidized thioredoxin ⇌ NADP+ + Reduced thioredoxin | cytosol | 1.8.1.9 | g.239717.CDS.3120 or g.239717.CDS.3626 or g.239717.CDS.768 | -